Regulon: Peaxi162Scf01253g00024 targets
Species: Petunia axillaris
Database: PlantRegMap
Method: promoter scan with the factor's binding motif, no further support

Genes with the motif in their promoter (776):
Peaxi162Scf00000g00029, Peaxi162Scf00000g00708, Peaxi162Scf00000g00783, Peaxi162Scf00000g01612, Peaxi162Scf00001g03910, Peaxi162Scf00002g00013, Peaxi162Scf00002g00019, Peaxi162Scf00002g01416, Peaxi162Scf00002g01616, Peaxi162Scf00002g02011, Peaxi162Scf00002g05422, Peaxi162Scf00002g10014, Peaxi162Scf00002t00091, Peaxi162Scf00003g00069, Peaxi162Scf00003g01822, Peaxi162Scf00003g02636, Peaxi162Scf00003g02832, Peaxi162Scf00003g02839, Peaxi162Scf00003g03230, Peaxi162Scf00003g03340, Peaxi162Scf00003g03546, Peaxi162Scf00003g04127, Peaxi162Scf00003g04316, Peaxi162Scf00003g04836, Peaxi162Scf00003g05340,
Peaxi162Scf00003g05357, Peaxi162Scf00003t00231, Peaxi162Scf00004g00377, Peaxi162Scf00004g00448, Peaxi162Scf00004g02331, Peaxi162Scf00005g00118, Peaxi162Scf00005g01017, Peaxi162Scf00007g00934, Peaxi162Scf00007g01340, Peaxi162Scf00007g01617, Peaxi162Scf00007g02726, Peaxi162Scf00008g00438, Peaxi162Scf00008g01815, Peaxi162Scf00008g01918, Peaxi162Scf00009g00232, Peaxi162Scf00009g00286, Peaxi162Scf00009g00342, Peaxi162Scf00009g01923, Peaxi162Scf00010g00362, Peaxi162Scf00010g00374, Peaxi162Scf00011g00209, Peaxi162Scf00011g00367, Peaxi162Scf00011g01641, Peaxi162Scf00011t00012, Peaxi162Scf00011t00071,
Peaxi162Scf00015g00025, Peaxi162Scf00015g00243, Peaxi162Scf00015g00532, Peaxi162Scf00015g02810, Peaxi162Scf00016g00183, Peaxi162Scf00016g00629, Peaxi162Scf00016g01335, Peaxi162Scf00016g01521, Peaxi162Scf00016g01742, Peaxi162Scf00016g02336, Peaxi162Scf00016g02417, Peaxi162Scf00016g03013, Peaxi162Scf00017g00268, Peaxi162Scf00017g02622, Peaxi162Scf00017g02913, Peaxi162Scf00017t00031, Peaxi162Scf00018g00193, Peaxi162Scf00018g00252, Peaxi162Scf00019g00284, Peaxi162Scf00020g00041, Peaxi162Scf00020g00152, Peaxi162Scf00020g00723, Peaxi162Scf00020g02233, Peaxi162Scf00021g01915, Peaxi162Scf00021g02112,
Peaxi162Scf00021g02113, Peaxi162Scf00025g00153, Peaxi162Scf00025g02120, Peaxi162Scf00026g00026, Peaxi162Scf00026g02515, Peaxi162Scf00028g00133, Peaxi162Scf00028g00412, Peaxi162Scf00029g01714, Peaxi162Scf00030t00081, Peaxi162Scf00032g00063, Peaxi162Scf00032g02617, Peaxi162Scf00032g02619, Peaxi162Scf00033g00212, Peaxi162Scf00033g00919, Peaxi162Scf00033g02837, Peaxi162Scf00035g02918, Peaxi162Scf00036g02012, Peaxi162Scf00036g02124, Peaxi162Scf00037g00632, Peaxi162Scf00038g00920, Peaxi162Scf00038g01136, Peaxi162Scf00038g01441, Peaxi162Scf00038g01725, Peaxi162Scf00038g02654, Peaxi162Scf00039g00424,
Peaxi162Scf00039g01233, Peaxi162Scf00041g00091, Peaxi162Scf00041g01737, Peaxi162Scf00042g00215, Peaxi162Scf00042g02729, Peaxi162Scf00043g00068, Peaxi162Scf00043g00189, Peaxi162Scf00043g00251, Peaxi162Scf00043g00272, Peaxi162Scf00043g02718, Peaxi162Scf00043t00191, Peaxi162Scf00044g01817, Peaxi162Scf00045g00028, Peaxi162Scf00045g00142, Peaxi162Scf00045g00628, Peaxi162Scf00045g00811, Peaxi162Scf00045g01641, Peaxi162Scf00045g01736, Peaxi162Scf00045g01939, Peaxi162Scf00045g01945, Peaxi162Scf00045t00001, Peaxi162Scf00046g00171, Peaxi162Scf00046g00816, Peaxi162Scf00047g00327, Peaxi162Scf00047g00517,
Peaxi162Scf00047g00728, Peaxi162Scf00047g00922, Peaxi162Scf00047g01526, Peaxi162Scf00047g02018, Peaxi162Scf00047g02459, Peaxi162Scf00048g02226, Peaxi162Scf00049g00085, Peaxi162Scf00049g01719, Peaxi162Scf00050g00146, Peaxi162Scf00052g00820, Peaxi162Scf00053g00181, Peaxi162Scf00053g00715, Peaxi162Scf00054g00214, Peaxi162Scf00054g02320, Peaxi162Scf00057g00228, Peaxi162Scf00057g00622, Peaxi162Scf00058g00007, Peaxi162Scf00058g00126, Peaxi162Scf00058g00155, Peaxi162Scf00059g02110, Peaxi162Scf00060g00061, Peaxi162Scf00060g00124, Peaxi162Scf00061g00917, Peaxi162Scf00062t00222, Peaxi162Scf00064g00054,
Peaxi162Scf00064g00122, Peaxi162Scf00064g00333, Peaxi162Scf00064g00910, Peaxi162Scf00064g01134, Peaxi162Scf00065g00133, Peaxi162Scf00065g00521, Peaxi162Scf00065g01031, Peaxi162Scf00066g00427, Peaxi162Scf00067g00626, Peaxi162Scf00067g01811, Peaxi162Scf00068g01812, Peaxi162Scf00069g00161, Peaxi162Scf00069g01710, Peaxi162Scf00069g01930, Peaxi162Scf00069g02247, Peaxi162Scf00071g00066, Peaxi162Scf00071g00139, Peaxi162Scf00071g00438, Peaxi162Scf00071g00649, Peaxi162Scf00071g01135, Peaxi162Scf00072g00059, Peaxi162Scf00072g01014, Peaxi162Scf00073g00236, Peaxi162Scf00073g02223, Peaxi162Scf00074g00019,
Peaxi162Scf00074g00154, Peaxi162Scf00074g00435, Peaxi162Scf00074g00438, Peaxi162Scf00074g01023, Peaxi162Scf00074g01736, Peaxi162Scf00074g01827, Peaxi162Scf00074t00161, Peaxi162Scf00075g00159, Peaxi162Scf00078g00543, Peaxi162Scf00078g00825, Peaxi162Scf00078g01137, Peaxi162Scf00079g02322, Peaxi162Scf00080g00175, Peaxi162Scf00081g01320, Peaxi162Scf00081g02212, Peaxi162Scf00082g00013, Peaxi162Scf00082g00151, Peaxi162Scf00082g10216, Peaxi162Scf00083g01719, Peaxi162Scf00084g00922, Peaxi162Scf00085g01319, Peaxi162Scf00086g00101, Peaxi162Scf00088g00156, Peaxi162Scf00088g00616, Peaxi162Scf00088g01010,
Peaxi162Scf00088g01117, Peaxi162Scf00089g01857, Peaxi162Scf00090g02114, Peaxi162Scf00092g00020, Peaxi162Scf00094g00138, Peaxi162Scf00094g02018, Peaxi162Scf00095g00217, Peaxi162Scf00095g01214, Peaxi162Scf00096g00098, Peaxi162Scf00096g00152, Peaxi162Scf00096g01520, Peaxi162Scf00097g00072, Peaxi162Scf00097g00073, Peaxi162Scf00097g01013, Peaxi162Scf00098g00610, Peaxi162Scf00100g00024, Peaxi162Scf00100g00094, Peaxi162Scf00102g00630, Peaxi162Scf00102g01135, Peaxi162Scf00102g01756, Peaxi162Scf00102g01857, Peaxi162Scf00105t00021, Peaxi162Scf00106g00017, Peaxi162Scf00109g00019, Peaxi162Scf00109g00031,
Peaxi162Scf00110g00913, Peaxi162Scf00110g02025, Peaxi162Scf00111g00021, Peaxi162Scf00111g00121, Peaxi162Scf00111g00628, Peaxi162Scf00111g01233, Peaxi162Scf00115g00132, Peaxi162Scf00116g00915, Peaxi162Scf00117g00172, Peaxi162Scf00117g00418, Peaxi162Scf00117g00711, Peaxi162Scf00119g00829, Peaxi162Scf00119g01535, Peaxi162Scf00121g00101, Peaxi162Scf00121g00617, Peaxi162Scf00122t00061, Peaxi162Scf00123g01721, Peaxi162Scf00125g00122, Peaxi162Scf00125g01118, Peaxi162Scf00126g00015, Peaxi162Scf00126g00115, Peaxi162Scf00126g00126, Peaxi162Scf00126g00231, Peaxi162Scf00126g01030, Peaxi162Scf00126g01325,
Peaxi162Scf00128g00942, Peaxi162Scf00129g00239, Peaxi162Scf00129g01676, Peaxi162Scf00130g00726, Peaxi162Scf00130g00932, Peaxi162Scf00131g00007, Peaxi162Scf00131g00027, Peaxi162Scf00131g00121, Peaxi162Scf00131g00415, Peaxi162Scf00132g01513, Peaxi162Scf00134g00033, Peaxi162Scf00134g02031, Peaxi162Scf00135g01114, Peaxi162Scf00136g00114, Peaxi162Scf00137g01812, Peaxi162Scf00138g00041, Peaxi162Scf00139g01113, Peaxi162Scf00140g00012, Peaxi162Scf00140g00015, Peaxi162Scf00140g01352, Peaxi162Scf00140g01356, Peaxi162Scf00141g00011, Peaxi162Scf00145g01525, Peaxi162Scf00146g00055, Peaxi162Scf00146g01325,
Peaxi162Scf00147g00038, Peaxi162Scf00148g00114, Peaxi162Scf00149g00049, Peaxi162Scf00151g00313, Peaxi162Scf00152g00236, Peaxi162Scf00153g01013, Peaxi162Scf00154g00026, Peaxi162Scf00154g00062, Peaxi162Scf00154g00520, Peaxi162Scf00154g01023, Peaxi162Scf00154g01138, Peaxi162Scf00154g01147, Peaxi162Scf00156g00062, Peaxi162Scf00156g01314, Peaxi162Scf00157g01635, Peaxi162Scf00158g00071, Peaxi162Scf00158g00189, Peaxi162Scf00158g10012, Peaxi162Scf00159g00912, Peaxi162Scf00160g00124, Peaxi162Scf00160g01336, Peaxi162Scf00161g00512, Peaxi162Scf00162g00416, Peaxi162Scf00164g00073, Peaxi162Scf00164g00091,
Peaxi162Scf00164g00522, Peaxi162Scf00164g00612, Peaxi162Scf00164g00613, Peaxi162Scf00164g00614, Peaxi162Scf00164g00711, Peaxi162Scf00164g01524, Peaxi162Scf00165g00082, Peaxi162Scf00165g00133, Peaxi162Scf00165g01320, Peaxi162Scf00166g00946, Peaxi162Scf00166g01119, Peaxi162Scf00167g00518, Peaxi162Scf00168g00072, Peaxi162Scf00169g00035, Peaxi162Scf00169g00629, Peaxi162Scf00169g00710, Peaxi162Scf00169g00820, Peaxi162Scf00170g00123, Peaxi162Scf00171g00130, Peaxi162Scf00174g00026, Peaxi162Scf00174g00083, Peaxi162Scf00175g00427, Peaxi162Scf00178g00411, Peaxi162Scf00178g00613, Peaxi162Scf00183g00928,
Peaxi162Scf00184g00079, Peaxi162Scf00184g00711, Peaxi162Scf00186g00024, Peaxi162Scf00188g00072, Peaxi162Scf00189g00610, Peaxi162Scf00189g10019, Peaxi162Scf00190g00112, Peaxi162Scf00192g00830, Peaxi162Scf00192g00836, Peaxi162Scf00194g00072, Peaxi162Scf00198g00024, Peaxi162Scf00198g00036, Peaxi162Scf00198g00514, Peaxi162Scf00198g00515, Peaxi162Scf00199g00810, Peaxi162Scf00200g00710, Peaxi162Scf00201g00234, Peaxi162Scf00201g00333, Peaxi162Scf00201g00342, Peaxi162Scf00203g00069, Peaxi162Scf00205g00010, Peaxi162Scf00205g00121, Peaxi162Scf00207g00313, Peaxi162Scf00207g00931, Peaxi162Scf00207g00948,
Peaxi162Scf00207g01241, Peaxi162Scf00207g01428, Peaxi162Scf00209g00517, Peaxi162Scf00209g00611, Peaxi162Scf00213g00071, Peaxi162Scf00217g00812, Peaxi162Scf00220g00010, Peaxi162Scf00220g00025, Peaxi162Scf00222g00911, Peaxi162Scf00222g01021, Peaxi162Scf00223g00031, Peaxi162Scf00223g01425, Peaxi162Scf00224g00092, Peaxi162Scf00224g00218, Peaxi162Scf00225g00095, Peaxi162Scf00225g00523, Peaxi162Scf00231g00089, Peaxi162Scf00231g00432, Peaxi162Scf00232g00045, Peaxi162Scf00232g00076, Peaxi162Scf00232g01125, Peaxi162Scf00235g00721, Peaxi162Scf00235g00821, Peaxi162Scf00236g00710, Peaxi162Scf00236g00711,
Peaxi162Scf00238g00062, Peaxi162Scf00238g00119, Peaxi162Scf00241g00419, Peaxi162Scf00241g00420, Peaxi162Scf00241g00524, Peaxi162Scf00242g00025, Peaxi162Scf00244g01418, Peaxi162Scf00245g00136, Peaxi162Scf00249g00123, Peaxi162Scf00249g00717, Peaxi162Scf00252g00310, Peaxi162Scf00258g00524, Peaxi162Scf00260g00414, Peaxi162Scf00261g00055, Peaxi162Scf00263g00516, Peaxi162Scf00263g00522, Peaxi162Scf00265g00210, Peaxi162Scf00266g00035, Peaxi162Scf00267g00714, Peaxi162Scf00270g00413, Peaxi162Scf00271g00020, Peaxi162Scf00271g00085, Peaxi162Scf00271g00831, Peaxi162Scf00272g00225, Peaxi162Scf00273g00033,
Peaxi162Scf00274g00352, Peaxi162Scf00274g00617, Peaxi162Scf00274g00626, Peaxi162Scf00274g00747, Peaxi162Scf00275g00215, Peaxi162Scf00282g00713, Peaxi162Scf00284g00532, Peaxi162Scf00284t00051, Peaxi162Scf00285g00073, Peaxi162Scf00286g00528, Peaxi162Scf00286t00001, Peaxi162Scf00288g01016, Peaxi162Scf00291g00015, Peaxi162Scf00294g00006, Peaxi162Scf00296g00815, Peaxi162Scf00297g01024, Peaxi162Scf00299g00320, Peaxi162Scf00299g00717, Peaxi162Scf00299g00919, Peaxi162Scf00299g01126, Peaxi162Scf00304g00011, Peaxi162Scf00304g00416, Peaxi162Scf00304g01224, Peaxi162Scf00306g00043, Peaxi162Scf00309g00111,
Peaxi162Scf00313g00003, Peaxi162Scf00314g00332, Peaxi162Scf00314g00530, Peaxi162Scf00314g00733, Peaxi162Scf00314g00734, Peaxi162Scf00314g00835, Peaxi162Scf00314g01028, Peaxi162Scf00315g00109, Peaxi162Scf00316g00045, Peaxi162Scf00316g00339, Peaxi162Scf00317g00616, Peaxi162Scf00318g00316, Peaxi162Scf00318g00321, Peaxi162Scf00319g00523, Peaxi162Scf00321g00036, Peaxi162Scf00321g00126, Peaxi162Scf00322g00416, Peaxi162Scf00322g01116, Peaxi162Scf00324g00512, Peaxi162Scf00324g00815, Peaxi162Scf00326g00061, Peaxi162Scf00327g00122, Peaxi162Scf00327g00912, Peaxi162Scf00328g00820, Peaxi162Scf00329g00432,
Peaxi162Scf00329g00616, Peaxi162Scf00338g00013, Peaxi162Scf00338g00038, Peaxi162Scf00338g00046, Peaxi162Scf00339g01121, Peaxi162Scf00344g00182, Peaxi162Scf00345g00098, Peaxi162Scf00345g00816, Peaxi162Scf00346g01015, Peaxi162Scf00347g00020, Peaxi162Scf00347g00125, Peaxi162Scf00347g00919, Peaxi162Scf00348g00053, Peaxi162Scf00348g00109, Peaxi162Scf00351g00123, Peaxi162Scf00352g00074, Peaxi162Scf00355g00913, Peaxi162Scf00357g00730, Peaxi162Scf00358g00620, Peaxi162Scf00360g00419, Peaxi162Scf00360g00918, Peaxi162Scf00361g00079, Peaxi162Scf00361g00312, Peaxi162Scf00362g00241, Peaxi162Scf00363g00052,
Peaxi162Scf00363g00412, Peaxi162Scf00366g00066, Peaxi162Scf00366g00073, Peaxi162Scf00367g00073, Peaxi162Scf00368g00111, Peaxi162Scf00368g00115, Peaxi162Scf00371g00087, Peaxi162Scf00371g00107, Peaxi162Scf00372g00055, Peaxi162Scf00373t00083, Peaxi162Scf00374g00022, Peaxi162Scf00375g00416, Peaxi162Scf00375g00619, Peaxi162Scf00375g01017, Peaxi162Scf00375g01018, Peaxi162Scf00376g00017, Peaxi162Scf00376g00816, Peaxi162Scf00377g00828, Peaxi162Scf00378g00520, Peaxi162Scf00382g00007, Peaxi162Scf00385g01231, Peaxi162Scf00390g00043, Peaxi162Scf00393g00712, Peaxi162Scf00394g00813, Peaxi162Scf00395g01110,
Peaxi162Scf00397g00016, Peaxi162Scf00398g00810, Peaxi162Scf00401g00211, Peaxi162Scf00401g00830, Peaxi162Scf00402g00511, Peaxi162Scf00406g00012, Peaxi162Scf00406g00236, Peaxi162Scf00408g00242, Peaxi162Scf00408g00841, Peaxi162Scf00409g00522, Peaxi162Scf00411g00055, Peaxi162Scf00413t00081, Peaxi162Scf00416g00419, Peaxi162Scf00418g00095, Peaxi162Scf00418g01019, Peaxi162Scf00420g00248, Peaxi162Scf00420g00514, Peaxi162Scf00420g00545, Peaxi162Scf00420t00011, Peaxi162Scf00421g00712, Peaxi162Scf00422g00510, Peaxi162Scf00422g00711, Peaxi162Scf00424g00043, Peaxi162Scf00434g00017, Peaxi162Scf00434g00022,
Peaxi162Scf00438g00617, Peaxi162Scf00438g00626, Peaxi162Scf00439g00529, Peaxi162Scf00444g00084, Peaxi162Scf00444g00841, Peaxi162Scf00450g10025, Peaxi162Scf00451g00821, Peaxi162Scf00455g00112, Peaxi162Scf00459g00833, Peaxi162Scf00459g00843, Peaxi162Scf00461g00064, Peaxi162Scf00463g00320, Peaxi162Scf00469g00010, Peaxi162Scf00469g00824, Peaxi162Scf00479g00310, Peaxi162Scf00479g00423, Peaxi162Scf00479g00438, Peaxi162Scf00488g00063, Peaxi162Scf00488g00915, Peaxi162Scf00488g00923, Peaxi162Scf00493g00016, Peaxi162Scf00493g00316, Peaxi162Scf00494g00089, Peaxi162Scf00494g00210, Peaxi162Scf00498g00534,
Peaxi162Scf00498g00727, Peaxi162Scf00503g00419, Peaxi162Scf00504g00001, Peaxi162Scf00515g10013, Peaxi162Scf00516g00671, Peaxi162Scf00518g00512, Peaxi162Scf00521g00072, Peaxi162Scf00525g00622, Peaxi162Scf00526g00073, Peaxi162Scf00527g00037, Peaxi162Scf00529g00710, Peaxi162Scf00530g00817, Peaxi162Scf00535g00076, Peaxi162Scf00535g00220, Peaxi162Scf00535g00222, Peaxi162Scf00538g00314, Peaxi162Scf00540g00128, Peaxi162Scf00541g00012, Peaxi162Scf00549g00223, Peaxi162Scf00549g00436, Peaxi162Scf00558g00216, Peaxi162Scf00561g00211, Peaxi162Scf00562g00023, Peaxi162Scf00564g00029, Peaxi162Scf00565g00021,
Peaxi162Scf00565g00310, Peaxi162Scf00566g00025, Peaxi162Scf00568g00527, Peaxi162Scf00569g00008, Peaxi162Scf00569g00032, Peaxi162Scf00570g00068, Peaxi162Scf00577g00064, Peaxi162Scf00582g00015, Peaxi162Scf00585g00044, Peaxi162Scf00585g00513, Peaxi162Scf00589g00036, Peaxi162Scf00589g00222, Peaxi162Scf00599g00218, Peaxi162Scf00603g00110, Peaxi162Scf00604g00003, Peaxi162Scf00608g00918, Peaxi162Scf00616g00064, Peaxi162Scf00618g00530, Peaxi162Scf00620g00714, Peaxi162Scf00622t00001, Peaxi162Scf00623g00041, Peaxi162Scf00623g00313, Peaxi162Scf00624g00046, Peaxi162Scf00628g00064, Peaxi162Scf00632g00311,
Peaxi162Scf00635g00920, Peaxi162Scf00637g00111, Peaxi162Scf00640t00031, Peaxi162Scf00642g00065, Peaxi162Scf00646g00224, Peaxi162Scf00657g00068, Peaxi162Scf00658g00085, Peaxi162Scf00658g00425, Peaxi162Scf00658g00729, Peaxi162Scf00660g00038, Peaxi162Scf00660g00046, Peaxi162Scf00660g00120, Peaxi162Scf00661g00045, Peaxi162Scf00664g00012, Peaxi162Scf00665g00319, Peaxi162Scf00671g00061, Peaxi162Scf00673g00026, Peaxi162Scf00679g00411, Peaxi162Scf00680g00118, Peaxi162Scf00684g00029, Peaxi162Scf00688g00363, Peaxi162Scf00694g00439, Peaxi162Scf00699g00417, Peaxi162Scf00699g00643, Peaxi162Scf00699g00650,
Peaxi162Scf00699g10015, Peaxi162Scf00700g00023, Peaxi162Scf00700g00533, Peaxi162Scf00700g00626, Peaxi162Scf00705g00001, Peaxi162Scf00705g00015, Peaxi162Scf00705g00031, Peaxi162Scf00705g00114, Peaxi162Scf00708g00011, Peaxi162Scf00710g00537, Peaxi162Scf00711g00530, Peaxi162Scf00713g00007, Peaxi162Scf00714g00020, Peaxi162Scf00715g00119, Peaxi162Scf00719g00111, Peaxi162Scf00721g00011, Peaxi162Scf00722g00034, Peaxi162Scf00723g00026, Peaxi162Scf00723g00041, Peaxi162Scf00723g00312, Peaxi162Scf00732g00135, Peaxi162Scf00732g00251, Peaxi162Scf00732g00259, Peaxi162Scf00736g00421, Peaxi162Scf00739g00017,
Peaxi162Scf00739g00324, Peaxi162Scf00739g00426, Peaxi162Scf00740g00143, Peaxi162Scf00744g00026, Peaxi162Scf00744g00356, Peaxi162Scf00750g00058, Peaxi162Scf00760t00012, Peaxi162Scf00765g00212, Peaxi162Scf00775g00025, Peaxi162Scf00777g00009, Peaxi162Scf00779g00113, Peaxi162Scf00780g00013, Peaxi162Scf00783g00313, Peaxi162Scf00784g00013, Peaxi162Scf00786g00028, Peaxi162Scf00789g00212, Peaxi162Scf00789g00219, Peaxi162Scf00791g00428, Peaxi162Scf00793g00215, Peaxi162Scf00794g00009, Peaxi162Scf00794g00026, Peaxi162Scf00794g00319, Peaxi162Scf00794g00320, Peaxi162Scf00796g00120, Peaxi162Scf00797g00111,
Peaxi162Scf00798g00318, Peaxi162Scf00800g00054, Peaxi162Scf00801g00310, Peaxi162Scf00801g00730, Peaxi162Scf00803g00019, Peaxi162Scf00811g00440, Peaxi162Scf00816g00006, Peaxi162Scf00817g00117, Peaxi162Scf00818g00322, Peaxi162Scf00822g00212, Peaxi162Scf00824g00019, Peaxi162Scf00830g00067, Peaxi162Scf00831g00110, Peaxi162Scf00839g00233, Peaxi162Scf00841g00032, Peaxi162Scf00845g00232, Peaxi162Scf00859g00009, Peaxi162Scf00876g00023, Peaxi162Scf00878g00016, Peaxi162Scf00891g00221, Peaxi162Scf00892g00124, Peaxi162Scf00908g00110, Peaxi162Scf00909g00026, Peaxi162Scf00921g00013, Peaxi162Scf00932g00044,
Peaxi162Scf00934g00143, Peaxi162Scf00934g00148, Peaxi162Scf00935g00018, Peaxi162Scf00944g00156, Peaxi162Scf00955g00013, Peaxi162Scf00957g00226, Peaxi162Scf00969g00001, Peaxi162Scf00977g00002, Peaxi162Scf00981g00112, Peaxi162Scf00984g00027, Peaxi162Scf00987g00058, Peaxi162Scf00992g00312, Peaxi162Scf00993g00326, Peaxi162Scf01010g00215, Peaxi162Scf01011g00211, Peaxi162Scf01018g00012, Peaxi162Scf01018g00311, Peaxi162Scf01038g00011, Peaxi162Scf01054g00032, Peaxi162Scf01058g00149, Peaxi162Scf01064g00262, Peaxi162Scf01078g00513, Peaxi162Scf01082g00004, Peaxi162Scf01089g00016, Peaxi162Scf01103g00215,
Peaxi162Scf01118g00004, Peaxi162Scf01141g00013, Peaxi162Scf01149g00016, Peaxi162Scf01149g00019, Peaxi162Scf01149g00312, Peaxi162Scf01157g00110, Peaxi162Scf01157g00311, Peaxi162Scf01159g00027, Peaxi162Scf01159g00229, Peaxi162Scf01161g00329, Peaxi162Scf01184g00148, Peaxi162Scf01186g00003, Peaxi162Scf01194g00013, Peaxi162Scf01205g00131, Peaxi162Scf01208g00156, Peaxi162Scf01216g00003, Peaxi162Scf01238g00113, Peaxi162Scf01238g00221, Peaxi162Scf01248g00213, Peaxi162Scf01274g00013, Peaxi162Scf01279g00015, Peaxi162Scf01285g00007, Peaxi162Scf01329g00017, Peaxi162Scf01333g00114, Peaxi162Scf01336g00020,
Peaxi162Scf01343g00117, Peaxi162Scf01343t00011, Peaxi162Scf01347g00132, Peaxi162Scf01370g00024, Peaxi162Scf01371g00005, Peaxi162Scf01468g00004, Peaxi162Scf01481g00036, Peaxi162Scf01526g00019, Peaxi162Scf01574g00026, Peaxi162Scf01626g00015, Peaxi162Scf01626g00017, Peaxi162Scf01633g00011, Peaxi162Scf01828g00001, Peaxi162Scf01853g00014, Peaxi162Scf01967t00001, Peaxi162Scf01972g00025, Peaxi162Scf02133g00017, Peaxi162Scf02148g00023, Peaxi162Scf03028g00023, Peaxi162Scf03709g00005, Peaxi162Scf04054g00001, Peaxi162Scf13660g00002, Peaxi162Scf39498g00005, Peaxi162Scf47975g00001, Peaxi162Scf62316g00002,
Peaxi162Scf76455g00005
